Lipooligosaccharide biosynthesis in Polynucleobacter tropicus

Class: Bacterial outer membrane biogenesis. Proteins placed by automatic annotation (unreviewed entries).

Other members. Genes: DCO17_01285 (A0A6M9PME1)
